Methylglyoxal Metabolism in Halobacillus massiliensis Marseille P3554
Subsystem of EMBL GEMs Halobacillus massiliensis Marseille P3554, a genome-scale metabolic model of Halobacillus massiliensis Marseille P3554. It holds 4 reactions and 7 genes.
The model file names no subsystems; reactions are grouped by the subsystem or pathway that their identifiers have in BiGG, VMH, KEGG or MetaCyc, so a group may be only a fragment of its pathway.

reaction | equation | compartment | EC | gene rule | PMID
Methylglyoxal synthase | Dihydroxyacetone phosphate -> Methylglyoxal + Phosphate | cytosol | 4.2.3.3 | WP_082234010.1 or WP_082235194.1 (can also be spontaneous) | -
Aldose reductase (methylglyoxal) | H+ + Methylglyoxal + NADPH -> Acetol + NADP+ | cytosol | 1.1.1.- | WP_082235679.1 or WP_082236061.1 | -
Lactoylglutathione lyase | Reduced glutathione + Methylglyoxal -> (R)-S-Lactoylglutathione | cytosol | 4.4.1.5 | WP_082234886.1 | -
Hydroxyacylglutathione hydrolase | H2O + (R)-S-Lactoylglutathione -> Reduced glutathione + H+ + D-Lactate | cytosol | 3.1.2.6 | WP_082233843.1 or WP_082235474.1 | -